# Fatty acid biosynthesis - Roseateles sp. DAIF2
KEGG pathway kia00061
Organism: Roseateles sp. DAIF2 (Prokaryotes > Bacteria > Betaproteobacteria > Roseateles)
Derived from the reference map by orthology, which does not show that the pathway is active here.
Class: Metabolism > Lipid metabolism

## Fatty acid biosynthesis, elongation (module M00083, complete in this genome)
Step 1: Acetyl-[acyl-carrier protein] + Malonyl-[acyl-carrier protein] => Acetoacetyl-[acp]. Acetyl-[acyl-carrier protein] + Malonyl-[acyl-carrier protein] <=> Acetoacetyl-[acp] + CO2 + Acyl-carrier protein (R04355, EC 2.3.1.179, 2.3.1.41). Catalysed by 3-oxoacyl-[acyl-carrier-protein] synthase I: G8A07_15165; 3-oxoacyl-[acyl-carrier-protein] synthase II: fabF (G8A07_07305).
Step 2: Acetoacetyl-[acp] <=> (3R)-3-Hydroxybutanoyl-[acyl-carrier protein]. (3R)-3-Hydroxybutanoyl-[acyl-carrier protein] + NADP+ <=> Acetoacetyl-[acp] + NADPH + H+ (R04533, EC 1.1.1.100). Catalysed by 3-oxoacyl-[acyl-carrier protein] reductase: G8A07_04285, fabG (G8A07_06545), fabG (G8A07_07295), G8A07_11735, G8A07_26780.
Step 3: (3R)-3-Hydroxybutanoyl-[acyl-carrier protein] <=> But-2-enoyl-[acyl-carrier protein]. (3R)-3-Hydroxybutanoyl-[acyl-carrier protein] <=> But-2-enoyl-[acyl-carrier protein] + H2O (R04428, EC 4.2.1.59). Catalysed by 3-hydroxyacyl-[acyl-carrier-protein] dehydratase: fabZ (G8A07_19480).
Step 4: But-2-enoyl-[acyl-carrier protein] <=> Butyryl-[acp]. Butyryl-[acp] + NAD+ <=> But-2-enoyl-[acyl-carrier protein] + NADH + H+ (R04429, EC 1.3.1.9). Catalysed by enoyl-[acyl-carrier protein] reductase I: fabI (G8A07_16545). Alternatively: Butyryl-[acp] + NADP+ <=> But-2-enoyl-[acyl-carrier protein] + NADPH + H+ (R04430, EC 1.3.1.10). Catalysed by enoyl-[acyl-carrier protein] reductase I: fabI.
Step 5: Butyryl-[acp] + Malonyl-[acyl-carrier protein] => 3-Oxohexanoyl-[acp]. Butyryl-[acp] + Malonyl-[acyl-carrier protein] <=> 3-Oxohexanoyl-[acp] + CO2 + Acyl-carrier protein (R04952, EC 2.3.1.179, 2.3.1.41). Catalysed by 3-oxoacyl-[acyl-carrier-protein] synthase I: G8A07_15165; 3-oxoacyl-[acyl-carrier-protein] synthase II: fabF.
Step 6: 3-Oxohexanoyl-[acp] <=> (3R)-3-Hydroxyhexanoyl-[acyl-carrier protein]. (3R)-3-Hydroxyhexanoyl-[acyl-carrier protein] + NADP+ <=> 3-Oxohexanoyl-[acp] + NADPH + H+ (R04953, EC 1.1.1.100). Catalysed by 3-oxoacyl-[acyl-carrier protein] reductase: G8A07_04285, fabG, G8A07_11735, G8A07_26780.
Step 7: (3R)-3-Hydroxyhexanoyl-[acyl-carrier protein] <=> trans-Hex-2-enoyl-[acp]. (3R)-3-Hydroxyhexanoyl-[acyl-carrier protein] <=> trans-Hex-2-enoyl-[acp] + H2O (R04954, EC 4.2.1.59). Catalysed by 3-hydroxyacyl-[acyl-carrier-protein] dehydratase: fabZ.
Step 8: trans-Hex-2-enoyl-[acp] <=> Hexanoyl-[acp]. Hexanoyl-[acp] + NAD+ <=> trans-Hex-2-enoyl-[acp] + NADH + H+ (R04955, EC 1.3.1.9). Catalysed by enoyl-[acyl-carrier protein] reductase I: fabI. Alternatively: Hexanoyl-[acp] + NADP+ <=> trans-Hex-2-enoyl-[acp] + NADPH + H+ (R04956, EC 1.3.1.10). Catalysed by enoyl-[acyl-carrier protein] reductase I: fabI.
Step 9: Hexanoyl-[acp] + Malonyl-[acyl-carrier protein] => 3-Oxooctanoyl-[acp]. Hexanoyl-[acp] + Malonyl-[acyl-carrier protein] <=> 3-Oxooctanoyl-[acp] + CO2 + Acyl-carrier protein (R04957, EC 2.3.1.179, 2.3.1.41). Catalysed by 3-oxoacyl-[acyl-carrier-protein] synthase I: G8A07_15165; 3-oxoacyl-[acyl-carrier-protein] synthase II: fabF.
Step 10: 3-Oxooctanoyl-[acp] <=> (3R)-3-Hydroxyoctanoyl-[acyl-carrier protein]. (3R)-3-Hydroxyoctanoyl-[acyl-carrier protein] + NADP+ <=> 3-Oxooctanoyl-[acp] + NADPH + H+ (R04536, EC 1.1.1.100). Catalysed by 3-oxoacyl-[acyl-carrier protein] reductase: G8A07_04285, fabG, G8A07_11735, G8A07_26780.
Step 11: (3R)-3-Hydroxyoctanoyl-[acyl-carrier protein] <=> trans-Oct-2-enoyl-[acp]. (3R)-3-Hydroxyoctanoyl-[acyl-carrier protein] <=> trans-Oct-2-enoyl-[acp] + H2O (R04537, EC 4.2.1.59). Catalysed by 3-hydroxyacyl-[acyl-carrier-protein] dehydratase: fabZ.
Step 12: trans-Oct-2-enoyl-[acp] <=> Octanoyl-[acp]. Octanoyl-[acp] + NAD+ <=> trans-Oct-2-enoyl-[acp] + NADH + H+ (R04958, EC 1.3.1.9). Catalysed by enoyl-[acyl-carrier protein] reductase I: fabI. Alternatively: Octanoyl-[acp] + NADP+ <=> trans-Oct-2-enoyl-[acp] + NADPH + H+ (R04959, EC 1.3.1.10). Catalysed by enoyl-[acyl-carrier protein] reductase I: fabI.
Step 13: Octanoyl-[acp] + Malonyl-[acyl-carrier protein] => 3-Oxodecanoyl-[acp]. Octanoyl-[acp] + Malonyl-[acyl-carrier protein] <=> 3-Oxodecanoyl-[acp] + CO2 + Acyl-carrier protein (R04960, EC 2.3.1.179, 2.3.1.41). Catalysed by 3-oxoacyl-[acyl-carrier-protein] synthase I: G8A07_15165; 3-oxoacyl-[acyl-carrier-protein] synthase II: fabF.
Step 14: 3-Oxodecanoyl-[acp] <=> (3R)-3-Hydroxydecanoyl-[acyl-carrier protein]. (3R)-3-Hydroxydecanoyl-[acyl-carrier protein] + NADP+ <=> 3-Oxodecanoyl-[acp] + NADPH (R04534, EC 1.1.1.100). Catalysed by 3-oxoacyl-[acyl-carrier protein] reductase: G8A07_04285, fabG, G8A07_11735, G8A07_26780.
Step 15: (3R)-3-Hydroxydecanoyl-[acyl-carrier protein] <=> trans-Dec-2-enoyl-[acp]. (3R)-3-Hydroxydecanoyl-[acyl-carrier protein] <=> trans-Dec-2-enoyl-[acp] + H2O (R04535, EC 4.2.1.59). Catalysed by 3-hydroxyacyl-[acyl-carrier-protein] dehydratase: fabZ.
Step 16: trans-Dec-2-enoyl-[acp] <=> Decanoyl-[acp]. Decanoyl-[acp] + NAD+ <=> trans-Dec-2-enoyl-[acp] + NADH + H+ (R04961, EC 1.3.1.9). Catalysed by enoyl-[acyl-carrier protein] reductase I: fabI. Alternatively: Decanoyl-[acp] + NADP+ <=> trans-Dec-2-enoyl-[acp] + NADPH + H+ (R04962, EC 1.3.1.10). Catalysed by enoyl-[acyl-carrier protein] reductase I: fabI.
Step 17: Decanoyl-[acp] + Malonyl-[acyl-carrier protein] => 3-Oxododecanoyl-[acp]. Decanoyl-[acp] + Malonyl-[acyl-carrier protein] <=> 3-Oxododecanoyl-[acp] + CO2 + Acyl-carrier protein (R04963, EC 2.3.1.179, 2.3.1.41). Catalysed by 3-oxoacyl-[acyl-carrier-protein] synthase I: G8A07_15165; 3-oxoacyl-[acyl-carrier-protein] synthase II: fabF.
Step 18: 3-Oxododecanoyl-[acp] <=> (3R)-3-Hydroxydodecanoyl-[acyl-carrier protein]. (3R)-3-Hydroxydodecanoyl-[acyl-carrier protein] + NADP+ <=> 3-Oxododecanoyl-[acp] + NADPH + H+ (R04964, EC 1.1.1.100). Catalysed by 3-oxoacyl-[acyl-carrier protein] reductase: G8A07_04285, fabG, G8A07_11735, G8A07_26780.
Step 19: (3R)-3-Hydroxydodecanoyl-[acyl-carrier protein] <=> trans-Dodec-2-enoyl-[acp]. (3R)-3-Hydroxydodecanoyl-[acyl-carrier protein] <=> trans-Dodec-2-enoyl-[acp] + H2O (R04965, EC 4.2.1.59). Catalysed by 3-hydroxyacyl-[acyl-carrier-protein] dehydratase: fabZ.
Step 20: trans-Dodec-2-enoyl-[acp] <=> Dodecanoyl-[acyl-carrier protein]. Dodecanoyl-[acyl-carrier protein] + NAD+ <=> trans-Dodec-2-enoyl-[acp] + NADH + H+ (R04724, EC 1.3.1.9). Catalysed by enoyl-[acyl-carrier protein] reductase I: fabI. Alternatively: Dodecanoyl-[acyl-carrier protein] + NADP+ <=> trans-Dodec-2-enoyl-[acp] + NADPH + H+ (R04725, EC 1.3.1.10). Catalysed by enoyl-[acyl-carrier protein] reductase I: fabI.
Step 21: Dodecanoyl-[acyl-carrier protein] + Malonyl-[acyl-carrier protein] => 3-Oxotetradecanoyl-[acp]. Dodecanoyl-[acyl-carrier protein] + Malonyl-[acyl-carrier protein] <=> 3-Oxotetradecanoyl-[acp] + CO2 + Acyl-carrier protein (R04726, EC 2.3.1.179, 2.3.1.41). Catalysed by 3-oxoacyl-[acyl-carrier-protein] synthase I: G8A07_15165; 3-oxoacyl-[acyl-carrier-protein] synthase II: fabF.
Step 22: 3-Oxotetradecanoyl-[acp] <=> (3R)-3-Hydroxytetradecanoyl-[acyl-carrier protein]. (3R)-3-Hydroxytetradecanoyl-[acyl-carrier protein] + NADP+ <=> 3-Oxotetradecanoyl-[acp] + NADPH + H+ (R04566, EC 1.1.1.100). Catalysed by 3-oxoacyl-[acyl-carrier protein] reductase: G8A07_04285, fabG, G8A07_11735, G8A07_26780.
Step 23: (3R)-3-Hydroxytetradecanoyl-[acyl-carrier protein] <=> trans-Tetradec-2-enoyl-[acp]. (3R)-3-Hydroxytetradecanoyl-[acyl-carrier protein] <=> trans-Tetradec-2-enoyl-[acp] + H2O (R04568, EC 4.2.1.59). Catalysed by 3-hydroxyacyl-[acyl-carrier-protein] dehydratase: fabZ.
Step 24: trans-Tetradec-2-enoyl-[acp] <=> Tetradecanoyl-[acp]. Tetradecanoyl-[acp] + NAD+ <=> trans-Tetradec-2-enoyl-[acp] + NADH + H+ (R04966, EC 1.3.1.9). Catalysed by enoyl-[acyl-carrier protein] reductase I: fabI. Alternatively: Tetradecanoyl-[acp] + NADP+ <=> trans-Tetradec-2-enoyl-[acp] + NADPH + H+ (R04967, EC 1.3.1.10). Catalysed by enoyl-[acyl-carrier protein] reductase I: fabI.
Step 25: Tetradecanoyl-[acp] + Malonyl-[acyl-carrier protein] => 3-Oxohexadecanoyl-[acp]. Tetradecanoyl-[acp] + Malonyl-[acyl-carrier protein] <=> 3-Oxohexadecanoyl-[acp] + CO2 + Acyl-carrier protein (R04968, EC 2.3.1.179, 2.3.1.41). Catalysed by 3-oxoacyl-[acyl-carrier-protein] synthase I: G8A07_15165; 3-oxoacyl-[acyl-carrier-protein] synthase II: fabF.
Step 26: 3-Oxohexadecanoyl-[acp] <=> (3R)-3-Hydroxypalmitoyl-[acyl-carrier protein]. (3R)-3-Hydroxypalmitoyl-[acyl-carrier protein] + NADP+ <=> 3-Oxohexadecanoyl-[acp] + NADPH + H+ (R04543, EC 1.1.1.100). Catalysed by 3-oxoacyl-[acyl-carrier protein] reductase: G8A07_04285, fabG, G8A07_11735, G8A07_26780.
Step 27: (3R)-3-Hydroxypalmitoyl-[acyl-carrier protein] <=> trans-Hexadec-2-enoyl-[acp]. (3R)-3-Hydroxypalmitoyl-[acyl-carrier protein] <=> trans-Hexadec-2-enoyl-[acp] + H2O (R04544, EC 4.2.1.59). Catalysed by 3-hydroxyacyl-[acyl-carrier-protein] dehydratase: fabZ.
Step 28: trans-Hexadec-2-enoyl-[acp] <=> Hexadecanoyl-[acp]. Hexadecanoyl-[acp] + NAD+ <=> trans-Hexadec-2-enoyl-[acp] + NADH + H+ (R04969, EC 1.3.1.9). Catalysed by enoyl-[acyl-carrier protein] reductase I: fabI. Alternatively: Hexadecanoyl-[acp] + NADP+ <=> trans-Hexadec-2-enoyl-[acp] + NADPH + H+ (R04970, EC 1.3.1.10). Catalysed by enoyl-[acyl-carrier protein] reductase I: fabI.

## Fatty acid biosynthesis, initiation (module M00082, complete in this genome)
Step 1: Acetyl-CoA <=> Malonyl-CoA. ATP + Acetyl-CoA + HCO3- <=> ADP + Orthophosphate + Malonyl-CoA (R00742, EC 6.4.1.2). Catalysed by acetyl-CoA carboxylase, biotin carboxylase subunit: accC (G8A07_06400); acetyl-CoA carboxylase carboxyl transferase subunit alpha: G8A07_10535; acetyl-CoA carboxylase carboxyl transferase subunit beta: G8A07_13215; acetyl-CoA carboxylase biotin carboxyl carrier protein: G8A07_06405; acetyl-CoA/propionyl-CoA/long-chain acyl-CoA carboxylase, biotin carboxylase, biotin carboxyl carrier protein: G8A07_13790.
Step 2: Malonyl-CoA => Malonyl-[acyl-carrier protein]. Malonyl-CoA + Acyl-carrier protein <=> CoA + Malonyl-[acyl-carrier protein] (R01626, EC 2.3.1.39). Catalysed by [acyl-carrier-protein] S-malonyltransferase: fabD (G8A07_07290).
Step 3: From the substrate of step 1: Acetyl-CoA => Acetyl-[acyl-carrier protein]. Reaction R01624. No gene is listed for this step.
Step 4: Acetyl-[acyl-carrier protein] + Malonyl-[acyl-carrier protein] => Acetoacetyl-[acp]. Reaction R04355 (G8A07_15165, fabF), as in step 1 of module M00083.
  Alternative to steps 3-4: Acetyl-CoA + Malonyl-[acyl-carrier protein] => Acetoacetyl-[acp]. Acetyl-CoA + Malonyl-[acyl-carrier protein] <=> Acetoacetyl-[acp] + CoA + CO2 (R10707, EC 2.3.1.180). Catalysed by 3-oxoacyl-[acyl-carrier-protein] synthase III: G8A07_07285.

## Further reactions
  Hexadecanoic acid => Palmitoyl-CoA. ATP + Hexadecanoic acid + CoA <=> AMP + Palmitoyl-CoA + Diphosphate (R01280, EC 6.2.1.3). Catalysed by long-chain-fatty-acid---CoA ligase: G8A07_08845, G8A07_21635, G8A07_24635, G8A07_25915, G8A07_26870.
  Acyl-[acyl-carrier protein] + Malonyl-[acyl-carrier protein] => 3-Oxoacyl-[acyl-carrier protein]. Acyl-[acyl-carrier protein] + Malonyl-[acyl-carrier protein] <=> 3-Oxoacyl-[acyl-carrier protein] + CO2 + Acyl-carrier protein (R02768, EC 2.3.1.179, 2.3.1.41). Catalysed by 3-oxoacyl-[acyl-carrier-protein] synthase I: G8A07_15165; 3-oxoacyl-[acyl-carrier-protein] synthase II: fabF.
  3-Oxoacyl-[acyl-carrier protein] <=> (3R)-3-Hydroxyacyl-[acyl-carrier protein]. (3R)-3-Hydroxyacyl-[acyl-carrier protein] + NADP+ <=> 3-Oxoacyl-[acyl-carrier protein] + NADPH + H+ (R02767, EC 1.1.1.100). Catalysed by 3-oxoacyl-[acyl-carrier protein] reductase: G8A07_04285, fabG, G8A07_11735, G8A07_26780.
  (3R)-3-Hydroxyacyl-[acyl-carrier protein] <=> trans-2,3-Dehydroacyl-[acyl-carrier protein]. (3R)-3-Hydroxyacyl-[acyl-carrier protein] <=> trans-2,3-Dehydroacyl-[acyl-carrier protein] + H2O (R10208, EC 4.2.1.59). Catalysed by 3-hydroxyacyl-[acyl-carrier-protein] dehydratase: fabZ.
  trans-2,3-Dehydroacyl-[acyl-carrier protein] <=> Acyl-[acyl-carrier protein]. Acyl-[acyl-carrier protein] + NAD+ <=> trans-2,3-Dehydroacyl-[acyl-carrier protein] + NADH + H+ (R01403, EC 1.3.1.9). Catalysed by enoyl-[acyl-carrier protein] reductase I: fabI.
  trans-2,3-Dehydroacyl-[acyl-carrier protein] <=> Acyl-[acyl-carrier protein]. Acyl-[acyl-carrier protein] + NADP+ <=> trans-2,3-Dehydroacyl-[acyl-carrier protein] + NADPH + H+ (R01404, EC 1.3.1.10). Catalysed by enoyl-[acyl-carrier protein] reductase I: fabI.
  Hexadecanoyl-[acp] + Malonyl-[acyl-carrier protein] => 3-Oxostearoyl-[acp]. Hexadecanoyl-[acp] + Malonyl-[acyl-carrier protein] <=> 3-Oxostearoyl-[acp] + Acyl-carrier protein + CO2 (R07762, EC 2.3.1.179, 2.3.1.41). Catalysed by 3-oxoacyl-[acyl-carrier-protein] synthase I: G8A07_15165; 3-oxoacyl-[acyl-carrier-protein] synthase II: fabF.
  3-Oxostearoyl-[acp] <=> (3R)-3-Hydroxyoctadecanoyl-[acyl-carrier protein]. 3-Oxostearoyl-[acp] + NADPH + H+ <=> (3R)-3-Hydroxyoctadecanoyl-[acyl-carrier protein] + NADP+ (R07763, EC 1.1.1.100). Catalysed by 3-oxoacyl-[acyl-carrier protein] reductase: G8A07_04285, fabG, G8A07_11735, G8A07_26780.
  (3R)-3-Hydroxyoctadecanoyl-[acyl-carrier protein] <=> (2E)-Octadecenoyl-[acp]. (3R)-3-Hydroxyoctadecanoyl-[acyl-carrier protein] <=> (2E)-Octadecenoyl-[acp] + H2O (R07764, EC 2.3.1.-, 4.2.1.-). Catalysed by 3-hydroxyacyl-[acyl-carrier-protein] dehydratase: fabZ.
  (2E)-Octadecenoyl-[acp] <=> Octadecanoyl-[acyl-carrier protein]. (2E)-Octadecenoyl-[acp] + NADH + H+ <=> Octadecanoyl-[acyl-carrier protein] + NAD+ (R07765, EC 1.3.1.9). Catalysed by enoyl-[acyl-carrier protein] reductase I: fabI.
  Long-chain fatty acid => Long-chain acyl-CoA. ATP + Long-chain fatty acid + CoA <=> AMP + Diphosphate + Long-chain acyl-CoA (R00390, EC 6.2.1.3). Catalysed by long-chain-fatty-acid---CoA ligase: G8A07_08845, G8A07_21635, G8A07_24635, G8A07_25915, G8A07_26870.

## Other genes on the map
  acpP (G8A07_07300): acyl carrier protein [K02078]
  G8A07_23590: acyl carrier protein [K02078]

## Modules complete in this genome
  beta-Oxidation, acyl-CoA synthesis (M00086)
  Fatty acid biosynthesis, initiation (M00082)
  Fatty acid biosynthesis, elongation (M00083)
